Carbon fixation in photosynthetic organisms - Citrobacter freundii CFNIH1
KEGG pathway cfd00710
Organism: Citrobacter freundii CFNIH1 (Prokaryotes > Bacteria > Enterobacteria > Citrobacter)
Genes are placed on KEGG's reference pathway by orthology. The organism may not use every step.
Class: Metabolism > Energy metabolism

CAM (Crassulacean acid metabolism), dark (module M00168, complete in this genome):
1) Phosphoenolpyruvate + CO2 => Oxaloacetate. Orthophosphate + Oxaloacetate <=> H2O + Phosphoenolpyruvate + CO2 (R00345, EC 4.1.1.31). Catalysed by phosphoenolpyruvate carboxylase: CFNIH1_07375.
2) Oxaloacetate => (S)-Malate. (S)-Malate + NAD+ <=> Oxaloacetate + NADH + H+ (R00342, EC 1.1.1.37). Catalysed by malate dehydrogenase: CFNIH1_03395.

Reductive pentose phosphate cycle (Calvin cycle) (module M00165, partly present):
1) CO2 + D-Ribulose 1,5-bisphosphate => 3-Phospho-D-glycerate. Reaction R00024. No gene is listed for this step.
2) 3-Phospho-D-glycerate => 3-Phospho-D-glyceroyl phosphate. ATP + 3-Phospho-D-glycerate <=> ADP + 3-Phospho-D-glyceroyl phosphate (R01512, EC 2.7.2.3). Catalysed by phosphoglycerate kinase: CFNIH1_01610.
3) 3-Phospho-D-glyceroyl phosphate => D-Glyceraldehyde 3-phosphate. D-Glyceraldehyde 3-phosphate + Orthophosphate + NAD+ <=> 3-Phospho-D-glyceroyl phosphate + NADH + H+ (R01061, EC 1.2.1.12). Catalysed by glyceraldehyde 3-phosphate dehydrogenase (phosphorylating): CFNIH1_16055, CFNIH1_18355.
4) D-Glyceraldehyde 3-phosphate <=> Glycerone phosphate (R01015, EC 5.3.1.1). Catalysed by triosephosphate isomerase (TIM): CFNIH1_07200.
5) D-Glyceraldehyde 3-phosphate + Glycerone phosphate => D-Fructose 1,6-bisphosphate. D-Fructose 1,6-bisphosphate <=> Glycerone phosphate + D-Glyceraldehyde 3-phosphate (R01068, EC 4.1.2.13). Catalysed by fructose-bisphosphate aldolase, class II: CFNIH1_01605, CFNIH1_05940, CFNIH1_05945, CFNIH1_08085; fructose-bisphosphate aldolase, class I: CFNIH1_21785.
6) D-Fructose 1,6-bisphosphate => D-Fructose 6-phosphate. D-Fructose 1,6-bisphosphate + H2O <=> D-Fructose 6-phosphate + Orthophosphate (R00762, EC 3.1.3.11). Catalysed by fructose-1,6-bisphosphatase II: CFNIH1_01635, CFNIH1_07220; fructose-1,6-bisphosphatase I: CFNIH1_08785.
7) D-Fructose 6-phosphate + D-Glyceraldehyde 3-phosphate <=> D-Erythrose 4-phosphate + D-Xylulose 5-phosphate (R01067, EC 2.2.1.1). Catalysed by transketolase: CFNIH1_01655, CFNIH1_23725.
8) D-Erythrose 4-phosphate + Glycerone phosphate => Sedoheptulose 1,7-bisphosphate. Sedoheptulose 1,7-bisphosphate <=> Glycerone phosphate + D-Erythrose 4-phosphate (R01829, EC 4.1.2.13). Catalysed by fructose-bisphosphate aldolase, class II: CFNIH1_01605, CFNIH1_05940, CFNIH1_05945, CFNIH1_08085; fructose-bisphosphate aldolase, class I: CFNIH1_21785.
9) From the product of step 7: D-Erythrose 4-phosphate + D-Fructose 6-phosphate => Sedoheptulose 7-phosphate + D-Glyceraldehyde 3-phosphate. Sedoheptulose 7-phosphate + D-Glyceraldehyde 3-phosphate <=> D-Erythrose 4-phosphate + D-Fructose 6-phosphate (R08575, EC 2.2.1.2). Catalysed by transaldolase: CFNIH1_09760.
10) From the product of step 8: Sedoheptulose 1,7-bisphosphate => Sedoheptulose 7-phosphate. Reaction R01845. No gene is listed for this step.
11) Sedoheptulose 7-phosphate + D-Glyceraldehyde 3-phosphate <=> D-Ribose 5-phosphate + D-Xylulose 5-phosphate (R01641, EC 2.2.1.1). Catalysed by transketolase: CFNIH1_01655, CFNIH1_23725.
12) D-Ribose 5-phosphate <=> D-Ribulose 5-phosphate (R01056, EC 5.3.1.6). Catalysed by ribose 5-phosphate isomerase A: CFNIH1_01555.
13) From the product of step 11: D-Xylulose 5-phosphate => D-Ribulose 5-phosphate. D-Ribulose 5-phosphate <=> D-Xylulose 5-phosphate (R01529, EC 5.1.3.1). Catalysed by ribulose-phosphate 3-epimerase: CFNIH1_04600.
14) D-Ribulose 5-phosphate => D-Ribulose 1,5-bisphosphate. ATP + D-Ribulose 5-phosphate <=> ADP + D-Ribulose 1,5-bisphosphate (R01523, EC 2.7.1.19). Catalysed by phosphoribulokinase: CFNIH1_04515.

Further reactions:
- Oxaloacetate => Phosphoenolpyruvate. ATP + Oxaloacetate <=> ADP + Phosphoenolpyruvate + CO2 (R00341, EC 4.1.1.49). Catalysed by phosphoenolpyruvate carboxykinase (ATP): CFNIH1_04675.
- (S)-Malate <=> Pyruvate + CO2. (S)-Malate + NADP+ <=> Pyruvate + CO2 + NADPH + H+ (R00216, EC 1.1.1.40). Catalysed by malate dehydrogenase (oxaloacetate-decarboxylating)(NADP+): CFNIH1_23720.

Compounds on the reference map, across all species:
H2O; CO2; Pyruvate; Oxaloacetate; L-Alanine; L-Aspartate; Phosphoenolpyruvate; D-Fructose 6-phosphate; Glycerone phosphate; D-Ribose 5-phosphate; D-Glyceraldehyde 3-phosphate; (S)-Malate; 3-Phospho-D-glycerate; D-Ribulose 5-phosphate; D-Xylulose 5-phosphate; 3-Phospho-D-glyceroyl phosphate; D-Erythrose 4-phosphate; D-Fructose 1,6-bisphosphate; Sedoheptulose 1,7-bisphosphate; D-Ribulose 1,5-bisphosphate; Sedoheptulose 7-phosphate

Modules complete in this genome:
- CAM (Crassulacean acid metabolism), dark (M00168)

Related pathways:
- Glycolysis / Gluconeogenesis; Phenylalanine, tyrosine and tryptophan biosynthesis; Glyoxylate and dicarboxylate metabolism; Other carbon fixation pathways
